Glycosylphosphatidylinositol-anchor biosynthesis in Dufourea novaeangliae

Class: Glycolipid biosynthesis. Proteins placed by automatic annotation (unreviewed entries).

Other members. Genes: WN55_09632 (A0A154NYY8), WN55_04489 (A0A154P0T9), WN55_10093 (A0A154P4D3), WN55_10549 (A0A154P611), WN55_08271 (A0A154P8P6), WN55_00298 (A0A154PBW0), WN55_11427 (A0A154PC12), WN55_01375 (A0A154PEG9), WN55_02227 (A0A154PHE2), WN55_03347 (A0A154PMA1), WN55_07249 (A0A154PRQ6), WN55_07379 (A0A154PSC5)
